Organism: Pan troglodytes

Ligands in cell-cell communication lists:
CCL20: listed by ConnectomeDB2025; inferred from the human pair; PMID 10521347, 12081481, 9169459, 9223454, 9294137
DEFB1 (Beta-defensin 1): listed by ConnectomeDB2025; inferred from the human pair; PMID 25122636
DEFB103A (Beta-defensin 103A): listed by ConnectomeDB2025; inferred from the human pair; PMID 20483750, 23390582
DEFB4A (Defensin beta 4A): listed by ConnectomeDB2025; inferred from the human pair; PMID 11714836, 10521347, 20483750

Receptor: CCR6